Organism: Zostera marina
Source: MapMan bin assignment (PLAZA 5.0)

Genes assigned to this bin (4):
Zosma07g02490 Zosma02g24560 Zosma02g24570 Zosma01g34310

MapMan bin: Protein biosynthesis > organelle machinery > translation elongation > elongation factor (EF-Tu)
Identifier: 17.7.4.1
Parent bin: Protein biosynthesis > organelle machinery > translation elongation
